Organism: Macrococcoides goetzii. Proteins placed by automatic annotation (unreviewed entries).

Sub-pathway: S-adenosyl-L-methionine from L-methionine
Step 1 of 1: methionine adenosyltransferase (EC 2.5.1.6). Genes: metK (BFS35_011735, A0A2G5NVK2)
  L-methionine + ATP + H2O = S-adenosyl-L-methionine + phosphate + diphosphate [RHEA:21080]

Pathway: S-adenosyl-L-methionine biosynthesis (amino-acid biosynthesis) in Macrococcoides goetzii.
